# Protein translocation > chloroplast > thylakoid membrane SRP insertion system > SRP43-SRP54 transit complex > component cpSRP54

Organism: Carica papaya
Source: MapMan bin assignment (PLAZA 5.0)

Genes assigned to this bin (1):
- Cpa.g.sc5.5

Identifier: 23.1.7.3.2
Parent bin: Protein translocation > chloroplast > thylakoid membrane SRP insertion system > SRP43-SRP54 transit complex
